L-leucine biosynthesis in Vibrio caribbeanicus ATCC BAA-2122

Class: Amino-acid biosynthesis. Proteins placed by automatic annotation (unreviewed entries).

Sub-pathway: L-leucine from 3-methyl-2-oxobutanoate
Step 1 of 4: 2-isopropylmalate synthase (EC 2.3.3.13). Genes: leuA (VIBC2010_00700, E3BFV3)
  3-methyl-2-oxobutanoate + acetyl-CoA + H2O = (2S)-2-isopropylmalate + CoA + H(+) [RHEA:21524]
Step 2 of 4: 3-isopropylmalate dehydratase (EC 4.2.1.33). Genes: leuC (VIBC2010_00710, E3BFV5), leuD (VIBC2010_00715, E3BFV6)
  (2R,3S)-3-isopropylmalate = (2S)-2-isopropylmalate [RHEA:32287]
Step 3 of 4: 3-isopropylmalate dehydrogenase (EC 1.1.1.85). Genes: leuB (VIBC2010_00705, E3BFV4)
  (2R,3S)-3-isopropylmalate + NAD(+) = 4-methyl-2-oxopentanoate + CO2 + NADH [RHEA:32271]
Step 4 of 4: branched-chain-amino-acid transaminase (EC 2.6.1.42). Genes: ilvE (VIBC2010_13166, E3BH47)
  L-valine + 2-oxoglutarate = 3-methyl-2-oxobutanoate + L-glutamate [RHEA:24813]
  L-leucine + 2-oxoglutarate = 4-methyl-2-oxopentanoate + L-glutamate [RHEA:18321]
  L-isoleucine + 2-oxoglutarate = (S)-3-methyl-2-oxopentanoate + L-glutamate [RHEA:24801]
